Fatty acid degradation - Parasphaerochaeta coccoides
KEGG pathway scc00071
Organism: Parasphaerochaeta coccoides (Prokaryotes > Bacteria > Spirochaetota > Parasphaerochaeta)
Projected from a reference pathway through KEGG orthologs, so not all of it need apply to this organism.
Class: Metabolism > Lipid metabolism

## Reactions
  Hexadecanoic acid <=> Palmitoyl-CoA. ATP + Hexadecanoic acid + CoA <=> AMP + Palmitoyl-CoA + Diphosphate (R01280, EC 6.2.1.3). Catalysed by long-chain-fatty-acid---CoA ligase: Spico_0277, Spico_0884, Spico_0899, Spico_0978.
  Primary alcohol <=> Aldehyde. Primary alcohol + NAD+ <=> Aldehyde + NADH + H+ (R00623, EC 1.1.1.1). Catalysed by acetaldehyde dehydrogenase / alcohol dehydrogenase: alcohol dehydrogenase AdhE (Spico_0344).
  Aldehyde <=> Fatty acid. Aldehyde + NAD+ + H2O <=> Fatty acid + NADH + H+ (R00631, EC 1.2.1.3). Catalysed by aldehyde dehydrogenase (NAD+): Spico_0892.

## Modules complete in this genome
  beta-Oxidation, acyl-CoA synthesis (M00086)
